Urate degradation in Litoreibacter halocynthiae

Class: Purine metabolism. Proteins placed by automatic annotation (unreviewed entries).

Other members. Genes: BDE40_0732 (A0A4V6Q3C3)
